Organism: Phyllostachys edulis

Inferred computationally, by protein orthology, from the curated rice pathway; names of forms and residue numbers follow that pathway's proteins.

Steps (the source gives no order):

Reaction 1: Conversion of 3-hydroxy-isobutyryl-CoA to 3-hydroxy-isobutyrate
Reaction: H2O + 3-hydroxy-isobutyryl-CoA → 3-hydroxy-isobutyrate + CoA-SH
Takes place in: mitochondrial matrix
Enzyme or catalyst: Homologues of Hydroxyisobutyryl-CoA hydrolase, 3-hydroxyisobutyryl-CoA hydrolase activity (EC 3.1.2.4)
Where:
  3-hydroxy-isobutyryl-CoA = 3-hydroxy-2-methylpropanoyl-CoA
  3-hydroxy-isobutyrate = 3-hydroxyisobutyric acid
  CoA-SH = coenzyme A(4-)
  Homologues of Hydroxyisobutyryl-CoA hydrolase = any of PH01003810G0080, PH01000397G0400, PH01002057G0270

Reaction 2: Conversion of KIV to ISB-CoA
Reaction: CoA-SH + KIV + NAD+ → CO2 + ISB-CoA + NADH
Takes place in: mitochondrial matrix
Enzyme or catalyst: 2-oxoisovalerate dehydrogenase, obsolete branched-chain alpha-keto acid dehydrogenase activity (EC 1.2.1.25)
Where:
  KIV = 3-methyl-2-oxobutanoate
  ISB-CoA = isobutyryl-CoA(4-)
  2-oxoisovalerate dehydrogenase = complex of PH01001336G0010, Ghost homologue of Branched-chain alpha-keto acid decarboxylase E1 beta subunit

Genes (4): PH01000397G0400, PH01001336G0010, PH01002057G0270, PH01003810G0080

Name of the pathway: Valine degradation
Plant Reactome R-PED-1119479; GO: L-valine catabolic process (GO:0006574)

Part of: Amino acid catabolism